# D-Amino acid metabolism - Methylocapsa polymorpha
KEGG pathway mpol00470
Organism: Methylocapsa polymorpha (Prokaryotes > Bacteria > Alphaproteobacteria > Methylocapsa)
The steps and any description are KEGG's general ones. This genome's genes are matched to them by orthology.
Class: Metabolism > Metabolism of other amino acids

Reactions:
* D-Ornithine <=> 5-Amino-2-oxopentanoic acid. D-Ornithine + 2-Oxo acid <=> 5-Amino-2-oxopentanoic acid + D-Amino acid (R02459, EC 2.6.1.21). Catalysed by D-alanine transaminase: RZS28_16695.
* D-Arginine <=> 5-Guanidino-2-oxopentanoate. D-Arginine + 2-Oxo acid <=> 5-Guanidino-2-oxopentanoate + D-Amino acid (R02924, EC 2.6.1.21). Catalysed by D-alanine transaminase: RZS28_16695.
* L-Alanine <=> D-Alanine (R00401, EC 5.1.1.1). Catalysed by alanine racemase: alr (RZS28_11805), alr (RZS28_17650).
* D-Alanine <=> Pyruvate. D-Alanine + 2-Oxoglutarate <=> Pyruvate + D-Glutamate (R01148, EC 2.6.1.21). Catalysed by D-alanine transaminase: RZS28_16695.
* D-Alanine => D-Alanyl-D-alanine. ATP + 2 D-Alanine <=> ADP + Orthophosphate + D-Alanyl-D-alanine (R01150, EC 6.3.2.4). Catalysed by D-alanine-D-alanine ligase: RZS28_12140.
* D-Alanine <=> Pyruvate. D-Amino acid + Pyruvate <=> 2-Oxo acid + D-Alanine (R01344, EC 2.6.1.21). Catalysed by D-alanine transaminase: RZS28_16695.
* D-Glutamine => D-Glutamate. D-Glutamine + H2O <=> D-Glutamate + Ammonia (R01579, EC 3.5.1.2). Catalysed by phosphoribosylformylglycinamidine synthase subunit PurQ / glutaminase: purQ (RZS28_02040).
* D-Glutamate => UDP-N-acetylmuramoyl-L-alanyl-D-glutamate. ATP + UDP-N-acetylmuramoyl-L-alanine + D-Glutamate <=> ADP + Orthophosphate + UDP-N-acetylmuramoyl-L-alanyl-D-glutamate (R02783, EC 6.3.2.9). Catalysed by UDP-N-acetylmuramoylalanine--D-glutamate ligase: murD (RZS28_12110).
* N-Acetyl-D-glutamate <=> N-Acetyl-L-glutamate (R13097, EC 5.1.1.25). Catalysed by L-Ala-D/L-Glu epimerase / N-acetyl-D-glutamate racemase: dgcA (RZS28_09465).
* L-Glutamate <=> D-Glutamate (R00260, EC 5.1.1.3). Catalysed by glutamate racemase: murI (RZS28_17755).
* D-Phenylalanine <=> Phenylpyruvate. D-Phenylalanine + 2-Oxoglutarate <=> Phenylpyruvate + D-Glutamate (R01582, EC 2.6.1.21). Catalysed by D-alanine transaminase: RZS28_16695.
* LL-2,6-Diaminoheptanedioate <=> meso-2,6-Diaminoheptanedioate (R02735, EC 5.1.1.7). Catalysed by diaminopimelate epimerase: dapF (RZS28_07320).
* meso-2,6-Diaminoheptanedioate => L-Lysine. meso-2,6-Diaminoheptanedioate <=> L-Lysine + CO2 (R00451, EC 4.1.1.20). Catalysed by diaminopimelate decarboxylase: lysA (RZS28_13525).
* D-Lysine => 6-Amino-2-oxohexanoate. D-Lysine + 2-Oxo acid <=> 6-Amino-2-oxohexanoate + D-Amino acid (R02851, EC 2.6.1.21). Catalysed by D-alanine transaminase: RZS28_16695.
